Organism: Schrenkiella parvula
Source: MapMan bin assignment (PLAZA 5.0)

Mevalonate pathway (10):
Sp1g27630, Sp2g12420, Sp2g18600, Sp2g20670, Sp3g01810, Sp4g21060, Sp5g08150, Sp5g31650, Sp6g05630, Sp6g27750

Methylerythritol phosphate (MEP) pathway (14):
Sp2g00720, Sp2g13750, Sp2g25950, Sp3g19540, Sp4g08430, Sp6g22170, Sp6g26590, Sp6g32220, Sp7g13820, Sp7g32140, SpUn0011_0010, SpUn0057_0010, SpUn0078_0010, SpUn0134_0020

Isoprenyl diphosphate biosynthesis (9):
Sp2g12470, Sp3g12820, Sp3g18170, Sp3g18190, Sp3g32110, Sp4g02740, Sp7g17010, Sp7g34470, Sp7g37320

Terpene biosynthesis (18):
Sp1g22160, Sp1g39450, Sp2g03390, Sp2g03400, Sp2g09440, Sp2g15060, Sp3g12790, Sp3g12800, Sp3g12810, Sp3g25300, Sp5g14560, Sp5g14640, Sp5g33580, Sp5g33990, Sp5g34000, Sp5g34010, Sp7g10790, Sp7g14110

Cycloartenol biosynthesis (9):
Sp4g01850, Sp2g05160, Sp2g23170, Sp7g32430, SpUn0042_0010, Sp7g32440, Sp7g35410, Sp3g25300, Sp2g23160

Carotenoid biosynthesis (18):
Sp5g22010 Sp1g09530 Sp7g13340 Sp6g14770 Sp5g00060 Sp1g24290 Sp3g03690 Sp5g09190 Sp7g17870 Sp7g12070 Sp1g27490 Sp7g23740 Sp3g08510 Sp1g07210 Sp6g27000 Sp6g18740 Sp2g29640 Sp1g05550

MapMan bin: Secondary metabolism > terpenoids
Identifier: 9.1
Parent bin: Secondary metabolism
Child terms with annotated genes: Secondary metabolism > terpenoids > mevalonate pathway (10); Secondary metabolism > terpenoids > methylerythritol phosphate (MEP) pathway (14); Secondary metabolism > terpenoids > isoprenyl diphosphate biosynthesis (9); Secondary metabolism > terpenoids > terpene biosynthesis (18); Secondary metabolism > terpenoids > cycloartenol biosynthesis (9); Secondary metabolism > terpenoids > carotenoid biosynthesis (18)
